Glycerophospholipid metabolism in Dietzia cercidiphylli
Subsystem of 498199.7 (emmamglass/ProbioticsAndWomensHealth), a genome-scale metabolic model of Dietzia cercidiphylli. It holds 17 reactions and 21 genes.
The model file names no subsystems; reactions are grouped by the subsystem or pathway that their identifiers have in BiGG, VMH, KEGG or MetaCyc, so a group may be only a fragment of its pathway.
The model names genes by KEGG entries, such as dal:Dalk_2094. These are probably homologs, not this organism's own genes.

1. L-2-Lysophosphatidylethanolamine aldehydohydrolase, EC 3.1.1.5
   L-1-Lysophosphatidylethanolamine + H2O ⇌ Glycerophosphoethanolamine + Carboxylic acid + H+  (cytosol)
   Genes: dal:Dalk_2094

2. 1-Acyl-sn-glycero-3-phosphoethanolamine aldehydohydrolase, EC 3.1.1.5
   L-2-Lysophosphatidylethanolamine + H2O ⇌ Carboxylic acid + H+ + Glycerophosphoethanolamine  (cytosol)
   Genes: dal:Dalk_2094

3. 2-Lysophosphatidylcholine Acylhydrolase, EC 3.1.1.5
   2-Lysolecithin + H2O ⇌ Carboxylic acid + H+ + Glycerophosphocholine  (cytosol)
   Genes: dal:Dalk_2094

4. 2-Acyl-sn-glycero-3-phosphocholine acylhydrolase, EC 3.1.1.5
   3-Lysolecithin + H2O ⇌ Glycerophosphocholine + H+ + Fatty acid  (cytosol)
   Genes: dal:Dalk_2094

5. Sn-Glycero-3-Phosphocholine Glycerophosphohydrolase, EC 3.1.4.2, 3.1.4.46
   H2O + Glycerophosphocholine → H+ + Glycerol-3-phosphate + Choline  (cytosol)
   Genes: diz:CT688_01325 or dva:DAD186_20950 or euz:DVS28_a5011 or dpc:A6048_01985

6. 1.1.1.8-RXN, EC 1.1.1.94
   Glycerol-3-phosphate + NAD ⇌ NADH + H+ + Glycerone-phosphate  (cytosol)
   Genes: dpc:A6048_09525

7. Glycerol-3-Phosphate Dehydrogenase (Nad(P)+)-(Nadp), EC 1.1.1.94
   NADP + Glycerol-3-phosphate ⇌ NADPH + H+ + Glycerone-phosphate  (cytosol)
   Genes: dpc:A6048_09525

8. RXN-6841, EC 1.1.5.3, 1.1.99.5
   FAD + Glycerol-3-phosphate ⇌ Glycerone-phosphate + FADH2  (cytosol)
   Genes: dpc:A6048_16310 or dpc:A6048_04535

9. CDPdiacylglycerol:sn-glycerol-3-phosphate 3-phosphatidyltransferase, EC 2.7.8.5
   Glycerol-3-phosphate + CDP-diacylglycerol ⇌ Phosphatidylglycerophosphate + CMP + H+  (cytosol)
   Genes: dpc:A6048_09085 or dpc:A6048_08860

10. Phosphatidylcholine phosphatidohydrolase, EC 3.1.4.4
   Lecithin + H2O ⇌ Choline + H+ + 1,2-diacyl-sn-glycerol 3-phosphate  (cytosol)
   Genes: reh:H16_B0932 or aoa:dqs_1932 or meso:BSQ44_02715

11. CTP:phosphatidate cytidyltransferase, EC 2.7.7.41
   CTP + 1,2-diacyl-sn-glycerol 3-phosphate ⇌ CDP-diacylglycerol + PPi  (cytosol)
   Genes: dpc:A6048_09290

12. Cdp-Diacylglycerol:Phosphatidylglycerol 3-Phosphatidyltransferase, EC 2.7.8.-
   CDP-diacylglycerol + Phosphatidylglycerol ⇌ Cardiolipin + CMP + H+  (cytosol)
   Genes: dpc:A6048_07315

13. cardiolipin synthase, EC 2.7.8.-
   2 Phosphatidylglycerol ⇌ Cardiolipin + Glycerol  (cytosol)
   Genes: caba:SBC2_45820 or dpc:A6048_01265

14. Phosphatidylethanolamine phosphatidohydrolase, EC 3.1.4.4
   H2O + Phosphatidylethanolamine ⇌ H+ + Aminoethanol + 1,2-diacyl-sn-glycerol 3-phosphate  (cytosol)
   Genes: reh:H16_B0932 or aoa:dqs_1932 or meso:BSQ44_02715

15. Ethanolamine Ammonia-Lyase (Acetaldehyde-Forming), EC 4.3.1.7
   Aminoethanol → NH3 + Acetaldehyde  (cytosol)
   Genes: dpc:A6048_16950 or dpc:A6048_16945

16. Glycerophosphodiester phosphodiesterase (Glycerophosphoethanolamine), EC 3.1.4.2, 3.1.4.46
   H2O + Glycerophosphoethanolamine → H+ + Glycerol-3-phosphate + Aminoethanol  (cytosol)
   Genes: diz:CT688_01325 or dva:DAD186_20950 or euz:DVS28_a5011 or dpc:A6048_01985

17. Phsophatidyl-L-serine carboxy-lyase, EC 4.1.1.65
   ps_BS + H+ ⇌ Phosphatidylethanolamine + CO2  (cytosol)
   Genes: tpar:AV541_04870 or lbl:LBL_1850

Genes: dal:Dalk_2094, dpc:A6048_09525, dpc:A6048_09290, caba:SBC2_45820, dpc:A6048_01265, dpc:A6048_09085, dpc:A6048_08860, tpar:AV541_04870, lbl:LBL_1850, reh:H16_B0932, aoa:dqs_1932, meso:BSQ44_02715, dpc:A6048_07315, dpc:A6048_16310, dpc:A6048_04535, dpc:A6048_16950, dpc:A6048_16945, diz:CT688_01325, dva:DAD186_20950, euz:DVS28_a5011, dpc:A6048_01985